Mismatch repair - Streptomyces seoulensis
KEGG pathway sseo03430
Organism: Streptomyces seoulensis (Prokaryotes > Bacteria > Actinomycetota > Streptomyces)
Genes are placed on KEGG's reference pathway by orthology. The organism may not use every step.
Class: Genetic Information Processing > Replication and repair

## Genes
pcrA (D0Z67_17675): DNA helicase PcrA [K03657; EC 5.6.2.4]
D0Z67_19335: ATP-dependent helicase [K03657; EC 5.6.2.4]
D0Z67_19355: ATP-dependent DNA helicase UvrD2 [K03657; EC 5.6.2.4]
D0Z67_18780: exodeoxyribonuclease VII large subunit [K03601; EC 3.1.11.6]
D0Z67_18775: exodeoxyribonuclease VII small subunit [K03602; EC 3.1.11.6]
ssb (D0Z67_29360): single-stranded DNA-binding protein [K03111]
D0Z67_09795: single-stranded DNA-binding protein [K03111]
ssb (D0Z67_14470): single-stranded DNA-binding protein [K03111]
D0Z67_07140: DNA polymerase III subunit alpha [K02337; EC 2.7.7.7]
D0Z67_14620: DNA polymerase III subunit beta [K02338; EC 2.7.7.7]
D0Z67_13915: DNA polymerase III subunit gamma and tau [K02343; EC 2.7.7.7]
holA (D0Z67_09230): DNA polymerase III subunit delta [K02340; EC 2.7.7.7]
D0Z67_16000: DNA polymerase III subunit delta' [K02341; EC 2.7.7.7]
D0Z67_23215: 3'-5' exonuclease [K02342; EC 2.7.7.7]
D0Z67_04555: 3'-5' exonuclease [K02342; EC 2.7.7.7]
D0Z67_06075: DEDDh family exonuclease [K02342; EC 2.7.7.7]
ligA (D0Z67_20605): NAD-dependent DNA ligase LigA [K01972; EC 6.5.1.2]
D0Z67_09880: DNA adenine methylase [K06223; EC 2.1.1.72]
